MapMan bin: Carbohydrate metabolism > starch metabolism > granule initiation
Species: Oryza sativa ssp. indica
Database: MapMan bin assignment (PLAZA 5.0)
Identifier: 3.2.1
Parent bin: Carbohydrate metabolism > starch metabolism
Child terms with annotated genes: Carbohydrate metabolism > starch metabolism > granule initiation > initiation factor (PTST2) (1)

Carbohydrate metabolism > starch metabolism > granule initiation > initiation factor (PTST2) (1):
- OsR498G0306821500.01
